Malonyl-CoA biosynthesis in Nocardia cerradoensis

Class: Lipid metabolism. Proteins placed by automatic annotation (unreviewed entries).

Sub-pathway: malonyl-CoA from acetyl-CoA
Step 1 of 1: acetyl-CoA carboxytransferase (EC 2.1.3.15). Genes: accD (B7C42_05944, A0A231GZD3)
  N(6)-carboxybiotinyl-L-lysyl-[protein] + acetyl-CoA = N(6)-biotinyl-L-lysyl-[protein] + malonyl-CoA [RHEA:54728]
